# Aminoacyl-tRNA biosynthesis - Vibrio iocasae
KEGG pathway vic00970
Organism: Vibrio iocasae (Prokaryotes > Bacteria > other Gammaproteobacteria > Vibrio)
The steps and any description are KEGG's general ones. This genome's genes are matched to them by orthology.
Only part of this genome's gene assignments is listed here.
Class: Genetic Information Processing > Translation

[Reactions]
  L-Tyrosine => L-Tyrosyl-tRNA(Tyr). ATP + L-Tyrosine + tRNA(Tyr) <=> AMP + Diphosphate + L-Tyrosyl-tRNA(Tyr) (R02918, EC 6.1.1.1). Catalysed by tyrosyl-tRNA synthetase: tyrS (SNR28_23110).
  L-Arginine => L-Arginyl-tRNA(Arg). ATP + L-Arginine + tRNA(Arg) <=> AMP + Diphosphate + L-Arginyl-tRNA(Arg) (R03646, EC 6.1.1.19). Catalysed by arginyl-tRNA synthetase: argS (SNR28_21095).
  L-Asparagine => L-Asparaginyl-tRNA(Asn). ATP + L-Asparagine + tRNA(Asn) <=> AMP + Diphosphate + L-Asparaginyl-tRNA(Asn) (R03648, EC 6.1.1.22). Catalysed by asparaginyl-tRNA synthetase: asnS (SNR28_18730).
  L-Cysteine => L-Cysteinyl-tRNA(Cys). ATP + L-Cysteine + tRNA(Cys) <=> AMP + Diphosphate + L-Cysteinyl-tRNA(Cys) (R03650, EC 6.1.1.16). Catalysed by cysteinyl-tRNA synthetase: cysS (SNR28_15190).
  L-Glutamine => Glutaminyl-tRNA. ATP + L-Glutamine + tRNA(Gln) <=> AMP + Diphosphate + Glutaminyl-tRNA (R03652, EC 6.1.1.18). Catalysed by glutaminyl-tRNA synthetase: glnS (SNR28_13750).
  Glycine => Glycyl-tRNA(Gly). ATP + Glycine + tRNA(Gly) <=> AMP + Diphosphate + Glycyl-tRNA(Gly) (R03654, EC 6.1.1.14). Catalysed by glycyl-tRNA synthetase alpha chain: glyQ (SNR28_09555); glycyl-tRNA synthetase beta chain: glyS (SNR28_09550).
  L-Histidine => L-Histidyl-tRNA(His). ATP + L-Histidine + tRNA(His) <=> AMP + Diphosphate + L-Histidyl-tRNA(His) (R03655, EC 6.1.1.21). Catalysed by histidyl-tRNA synthetase: hisS (SNR28_12440).
  L-Isoleucine => L-Isoleucyl-tRNA(Ile). ATP + L-Isoleucine + tRNA(Ile) <=> AMP + Diphosphate + L-Isoleucyl-tRNA(Ile) (R03656, EC 6.1.1.5). Catalysed by isoleucyl-tRNA synthetase: ileS (SNR28_05270), ileS (SNR28_23190).
  L-Leucine => L-Leucyl-tRNA. ATP + L-Leucine + tRNA(Leu) <=> AMP + Diphosphate + L-Leucyl-tRNA (R03657, EC 6.1.1.4). Catalysed by leucyl-tRNA synthetase: leuS (SNR28_13525).
  L-Lysine => L-Lysyl-tRNA. ATP + L-Lysine + tRNA(Lys) <=> AMP + Diphosphate + L-Lysyl-tRNA (R03658, EC 6.1.1.6). Catalysed by lysyl-tRNA synthetase, class II: lysS (SNR28_23590).
  L-Methionine => L-Methionyl-tRNA. ATP + L-Methionine + tRNA(Met) <=> AMP + Diphosphate + L-Methionyl-tRNA (R03659, EC 6.1.1.10). Catalysed by methionyl-tRNA synthetase: metG (SNR28_14425).
  L-Methionyl-tRNA + 10-Formyltetrahydrofolate <=> Tetrahydrofolate + N-Formylmethionyl-tRNA (R03940, EC 2.1.2.9). Catalysed by methionyl-tRNA formyltransferase: fmt (SNR28_26495).
  L-Phenylalanine => L-Phenylalanyl-tRNA(Phe). ATP + L-Phenylalanine + tRNA(Phe) <=> AMP + Diphosphate + L-Phenylalanyl-tRNA(Phe) (R03660, EC 6.1.1.20). Catalysed by phenylalanyl-tRNA synthetase alpha chain: pheS (SNR28_17185); phenylalanyl-tRNA synthetase beta chain: pheT (SNR28_17190).
  L-Serine => L-Seryl-tRNA(Ser). ATP + L-Serine + tRNA(Ser) <=> AMP + Diphosphate + L-Seryl-tRNA(Ser) (R03662, EC 6.1.1.11). Catalysed by seryl-tRNA synthetase: serS (SNR28_15000).
  L-Threonine => L-Threonyl-tRNA(Thr). ATP + L-Threonine + tRNA(Thr) <=> AMP + Diphosphate + L-Threonyl-tRNA(Thr) (R03663, EC 6.1.1.3). Catalysed by threonyl-tRNA synthetase: thrS (SNR28_17155).
  L-Tryptophan => L-Tryptophanyl-tRNA(Trp). ATP + L-Tryptophan + tRNA(Trp) <=> AMP + Diphosphate + L-Tryptophanyl-tRNA(Trp) (R03664, EC 6.1.1.2). Catalysed by tryptophanyl-tRNA synthetase: trpS (SNR28_16910), trpS (SNR28_18170), trpS (SNR28_25150).
  L-Aspartate => L-Aspartyl-tRNA(Asp). tRNA(Asp) + L-Aspartate + ATP <=> L-Aspartyl-tRNA(Asp) + Diphosphate + AMP (R05577, EC 6.1.1.12). Catalysed by aspartyl-tRNA synthetase: aspS (SNR28_15230).
  L-Glutamate => L-Glutamyl-tRNA(Glu). tRNA(Glu) + L-Glutamate + ATP <=> L-Glutamyl-tRNA(Glu) + Diphosphate + AMP (R05578, EC 6.1.1.17). Catalysed by glutamyl-tRNA synthetase: gltX (SNR28_22445).
  L-Serine => L-Seryl-tRNA(Sec). ATP + L-Serine + tRNA(Sec) <=> AMP + Diphosphate + L-Seryl-tRNA(Sec) (R08218, EC 6.1.1.11). Catalysed by seryl-tRNA synthetase: serS.
